Glycolysis in Hymenobacter oligotrophus

Class: Carbohydrate degradation. Proteins placed by automatic annotation (unreviewed entries).

Sub-pathway: D-glyceraldehyde 3-phosphate and glycerone phosphate from D-glucose
Step 2 of 4: glucose-6-phosphate isomerase (EC 5.3.1.9). Genes: pgi (D3Y59_11305, A0A3B7R2D8)
  alpha-D-glucose 6-phosphate = beta-D-fructose 6-phosphate [RHEA:11816]
Step 3 of 4: 6-phosphofructokinase (EC 2.7.1.11). Genes: pfkA (D3Y59_02930, A0A3B7QWB6)
  beta-D-fructose 6-phosphate + ATP = beta-D-fructose 1,6-bisphosphate + ADP + H(+) [RHEA:16109]
Step 4 of 4: fructose-bisphosphate aldolase (EC 4.1.2.13). Genes: D3Y59_09305 (A0A3B7R7N1)
  beta-D-fructose 1,6-bisphosphate = D-glyceraldehyde 3-phosphate + dihydroxyacetone phosphate [RHEA:14729]

Sub-pathway: D-glyceraldehyde 3-phosphate from glycerone phosphate
Step 1 of 1: triose-phosphate isomerase (EC 5.3.1.1). Genes: tpiA (D3Y59_15570, A0A3B7RGJ1)
  D-glyceraldehyde 3-phosphate = dihydroxyacetone phosphate [RHEA:18585]

Sub-pathway: pyruvate from D-glyceraldehyde 3-phosphate
Step 2 of 5: phosphoglycerate kinase (EC 2.7.2.3). Genes: pgk (D3Y59_07430, A0A3B7R6B7)
  (2R)-3-phosphoglycerate + ATP = (2R)-3-phospho-glyceroyl phosphate + ADP [RHEA:14801]
Step 3 of 5: phosphoglycerate mutase (2,3-diphosphoglycerate-dependent) (EC 5.4.2.11); phosphoglycerate mutase (2,3-diphosphoglycerate-independent) (EC 5.4.2.12). Genes: gpmI (D3Y59_13085, A0A3B7R1N0)
  (2R)-2-phosphoglycerate = (2R)-3-phosphoglycerate [RHEA:15901]
Step 4 of 5: phosphopyruvate hydratase (EC 4.2.1.11). Genes: eno (D3Y59_16295, A0A3B7R407)
  (2R)-2-phosphoglycerate = phosphoenolpyruvate + H2O [RHEA:10164]
Step 5 of 5: pyruvate kinase (EC 2.7.1.40). Genes: pyk (D3Y59_09340, A0A3B7QVV6)
  pyruvate + ATP = phosphoenolpyruvate + ADP + H(+) [RHEA:18157]
